Methane metabolism - Lentisphaerota bacterium zth2
KEGG pathway lbv00680
Organism: Lentisphaerota bacterium zth2 (Prokaryotes > Bacteria > Lentisphaerota > unclassified Lentisphaerota)
Projected from a reference pathway through KEGG orthologs, so not all of it need apply to this organism.
Only part of this genome's gene assignments is listed here.
Class: Metabolism > Energy metabolism

Methane is metabolized principally by methanotrophs and methanogens in the global carbon cycle. Methanotrophs consume methane as the only source of carbon, while methanogens produce methane as a metabolic byproduct. Methylotrophs, which are microorganisms that can obtain energy for growth by oxidizing one-carbon compounds, such as methanol and methane, are situated between methanotrophs and methanogens. Methanogens can obtain energy for growth by converting a limited number of substrates to methane under anaerobic conditions. Three types of methanogenic pathways are known: CO2 to methane, methanol to methane, and acetate to methane. Methanogens use 2-mercaptoethanesulfonate (CoM; coenzyme M) as the terminal methyl carrier in methanogenesis and have four enzymes for CoM biosynthesis. Coenzyme B-Coenzyme M heterodisulfide reductase (Hdr), requiring for the final reaction steps of methanogenic pathway, is divided into two types: cytoplasmic HdrABC in most methanogens and membrane-bound HdrED in Methanosarcina species. In methanotrophs and methyltrophs methane is oxidized to form formaldehyde, which is at the diverging point for further oxidation to CO2 for energy source and assimilation for biosynthesis. There are three pathways that convert formaldehyde to C2 or C3 compounds: serine pathway, ribulose monophosphate pathway, and xylulose monophosphate pathway. The first two pathways are found in prokaryotes and the third is found in yeast. As a special case of methylotrophs, various amines can be used as carbon sources in trimethylamine metabolism.

## Formaldehyde assimilation, ribulose monophosphate pathway (module M00345, partly present)
Step 1: D-Ribulose 5-phosphate + Formaldehyde => D-arabino-Hex-3-ulose 6-phosphate. Reaction R05338.
Step 2: D-arabino-Hex-3-ulose 6-phosphate => D-Fructose 6-phosphate. Reaction R05339.
Step 3: D-Fructose 6-phosphate => D-Fructose 1,6-bisphosphate. ATP + D-Fructose 6-phosphate <=> ADP + D-Fructose 1,6-bisphosphate (R00756, EC 2.7.1.11). Catalysed by 6-phosphofructokinase 1: JYG24_07165.
Step 4: D-Fructose 1,6-bisphosphate <=> D-Glyceraldehyde 3-phosphate. D-Fructose 1,6-bisphosphate <=> Glycerone phosphate + D-Glyceraldehyde 3-phosphate (R01068, EC 4.1.2.13). Catalysed by fructose-bisphosphate aldolase, class II: fbaA (JYG24_00280).

## Further reactions
2-Phospho-D-glycerate <=> Phosphoenolpyruvate. 2-Phospho-D-glycerate <=> Phosphoenolpyruvate + H2O (R00658, EC 4.2.1.11). Catalysed by enolase 1/2/3: eno (JYG24_09330), eno (JYG24_09400).
Acetyl phosphate <=> Acetyl-CoA. Acetyl-CoA + Orthophosphate <=> CoA + Acetyl phosphate (R00230, EC 2.3.1.8). Catalysed by phosphate acetyltransferase: pta (JYG24_06655).
Acetate <=> Acetyl-CoA. ATP + Acetate + CoA <=> AMP + Diphosphate + Acetyl-CoA (R00235, EC 6.2.1.1). Catalysed by acetyl-CoA synthetase: acs (JYG24_11320).
(2R)-3-Sulfolactate => 3-Sulfopyruvate. (2R)-3-Sulfolactate + NAD+ <=> 3-Sulfopyruvate + NADH + H+ (R07136, EC 1.1.1.337). Catalysed by L-2-hydroxycarboxylate dehydrogenase (NAD+): JYG24_05470.
3-Phosphonooxypyruvate => O-Phospho-L-serine. O-Phospho-L-serine + 2-Oxoglutarate <=> 3-Phosphonooxypyruvate + L-Glutamate (R04173, EC 2.6.1.52). Catalysed by phosphoserine aminotransferase: serC (JYG24_13035).
